One subsystem of EMBL GEMs Geodermatophilus soli DSM 45843, a genome-scale metabolic model of Geodermatophilus soli DSM 45843: 20 reactions and 3 genes.
The model file names no subsystems; reactions are grouped by the subsystem or pathway that their identifiers have in BiGG, VMH, KEGG or MetaCyc, so a group may be only a fragment of its pathway.

1. 3 Hydroxyacyl ACPCoA Transacylase
   (R)-3-Hydroxydodecanoyl-[acyl-carrier protein] + CoA <-> Acyl carrier protein + (R)-3-Hydroxydodecanoyl-CoA  (cytosol)

2. 3 Hydroxyacyl ACPCoA Transacylase
   (R)-3-Hydroxytetradecanoyl-[acyl-carrier protein] + CoA <-> Acyl carrier protein + (R)-3-hydroxytetradecanoyl-coa  (cytosol)

3. 3 Hydroxyacyl ACPCoA Transacylase
   (R)-3-Hydroxyoctanoyl-[acyl-carrier protein] + CoA <-> Acyl carrier protein + (R)-Hydroxyoctanoyl-CoA  (cytosol)

4. PHAPC80
   (R)-Hydroxyoctanoyl-CoA + Medium-chain length Polyhydroxyalkanoate growing. -> CoA + C8:0-Medium-chain length Polyhydroxyalkanoate.  (cytosol)
   Genes: WP_091247430.1

5. DPHAPC80
   CoA + C8:0-Medium-chain length Polyhydroxyalkanoate. -> (R)-Hydroxyoctanoyl-CoA + Medium-chain length Polyhydroxyalkanoate growing.  (cytosol)
   Genes: WP_091247678.1

6. 3R  3 Hydroxyacyl CoANADP oxidoreductase, EC 1.1.1.36
   3-Oxooctanoyl-CoA + H+ + NADPH <-> NADP+ + (R)-Hydroxyoctanoyl-CoA  (cytosol)
   Genes: WP_091247404.1

7. PHAPC100
   (R)-Hydroxydecanoyl-CoA + Medium-chain length Polyhydroxyalkanoate growing. -> CoA + C10:0-Medium-chain length Polyhydroxyalkanoate.  (cytosol)
   Genes: WP_091247430.1

8. DPHAPC100
   CoA + C10:0-Medium-chain length Polyhydroxyalkanoate. -> (R)-Hydroxydecanoyl-CoA + Medium-chain length Polyhydroxyalkanoate growing.  (cytosol)
   Genes: WP_091247678.1

9. PHAPC120
   (R)-3-Hydroxydodecanoyl-CoA + Medium-chain length Polyhydroxyalkanoate growing. -> CoA + C12:0-Medium-chain length Polyhydroxyalkanoate.  (cytosol)
   Genes: WP_091247430.1

10. DPHAPC120
   CoA + C12:0-Medium-chain length Polyhydroxyalkanoate. -> (R)-3-Hydroxydodecanoyl-CoA + Medium-chain length Polyhydroxyalkanoate growing.  (cytosol)
   Genes: WP_091247678.1

11. R  Hydroxyacyl CoANADP oxidoreductase
   3-Oxododecanoyl-CoA + H+ + NADPH <-> NADP+ + (R)-3-Hydroxydodecanoyl-CoA  (cytosol)
   Genes: WP_091247404.1

12. PHAPC121
   (R)-Hydroxydodecanoyl-5-en-CoA + Medium-chain length Polyhydroxyalkanoate growing. -> CoA + C12:1-Medium-chain length Polyhydroxyalkanoate.  (cytosol)
   Genes: WP_091247430.1

13. DPHAPC121
   CoA + C12:1-Medium-chain length Polyhydroxyalkanoate. -> (R)-Hydroxydodecanoyl-5-en-CoA + Medium-chain length Polyhydroxyalkanoate growing.  (cytosol)
   Genes: WP_091247678.1

14. PHAPC140
   (R)-3-hydroxytetradecanoyl-coa + Medium-chain length Polyhydroxyalkanoate growing. -> CoA + C14:0-Medium-chain length Polyhydroxyalkanoate.  (cytosol)
   Genes: WP_091247430.1

15. DPHAPC140
   CoA + C14:0-Medium-chain length Polyhydroxyalkanoate. -> (R)-3-hydroxytetradecanoyl-coa + Medium-chain length Polyhydroxyalkanoate growing.  (cytosol)
   Genes: WP_091247678.1

16. 3R  3 Hydroxyacyl CoANADP oxidoreductase, EC 1.1.1.36
   3-Oxotetradecanoyl-CoA + H+ + NADPH <-> NADP+ + (R)-3-hydroxytetradecanoyl-coa  (cytosol)
   Genes: WP_091247404.1

17. PHAPC141
   (R)-3-hydroxy-cis-myristol-7-eoyl-CoA + Medium-chain length Polyhydroxyalkanoate growing. -> CoA + C14:1-Medium-chain length Polyhydroxyalkanoate.  (cytosol)
   Genes: WP_091247430.1

18. DPHAPC141
   CoA + C14:1-Medium-chain length Polyhydroxyalkanoate. -> (R)-3-hydroxy-cis-myristol-7-eoyl-CoA + Medium-chain length Polyhydroxyalkanoate growing.  (cytosol)
   Genes: WP_091247678.1

19. PHAPC60
   (R)-Hydroxyhexanoyl-CoA + Medium-chain length Polyhydroxyalkanoate growing. -> CoA + C6:0-Medium-chain length Polyhydroxyalkanoate  (cytosol)
   Genes: WP_091247430.1

20. DPHAPC60
   CoA + C6:0-Medium-chain length Polyhydroxyalkanoate -> (R)-Hydroxyhexanoyl-CoA + Medium-chain length Polyhydroxyalkanoate growing.  (cytosol)
   Genes: WP_091247678.1

Subsystem: PHAs Metabolism